Peptide metabolism in Burkholderia cenocepacia J2315
Subsystem of AGORA2 Burkholderia cenocepacia J2315, a genome-scale metabolic model of Burkholderia cenocepacia J2315, version 2.01. It holds 18 reactions and 7 genes.

1. Hydrolysis of L-alanyl-L-aspartate (ALAASP1c), EC 3.4.11.23
   L-alanyl-L-aspartate + H2O ⇌ L-alanine + L-aspartate  (cytosol)
   Genes: (QU43_RS41700 or QU43_RS50850 or QU43_RS47020 or QU43_RS49315) or QU43_RS49990 or QU43_RS51640 or QU43_RS60815 or QU43_RS60815

2. Hydrolysis of L-alanyl-L-glutamine (ALAGLN1c), EC 3.4.11.23
   L-alanyl-L-glutamine + H2O ⇌ L-alanine + L-glutamine  (cytosol)
   Genes: (QU43_RS49315 or QU43_RS47020 or QU43_RS50850 or QU43_RS41700) or QU43_RS49990 or QU43_RS51640 or QU43_RS60815 or QU43_RS60815

3. Hydrolysis of L-alanyl-L-glutamate (ALAGLU1c), EC 3.4.11.23
   L-alanyl-L-glutamate + H2O ⇌ L-alanine + L-glutamate  (cytosol)
   Genes: (QU43_RS50850 or QU43_RS41700 or QU43_RS49315 or QU43_RS47020) or QU43_RS49990 or QU43_RS51640 or QU43_RS60815 or QU43_RS60815

4. Hydrolysis of L-alanylglycine (ALAGLY1c), EC 3.4.11.23
   L-alanylglycine + H2O ⇌ L-alanine + Glycine  (cytosol)
   Genes: (QU43_RS47020 or QU43_RS49315 or QU43_RS41700 or QU43_RS50850) or QU43_RS49990 or QU43_RS51640 or QU43_RS60815 or QU43_RS60815

5. Hydrolysis of L-alanyl-L-histidine (ALAHIS1c), EC 3.4.11.23
   L-alanyl-L-histidine + H2O ⇌ L-alanine + L-histidine  (cytosol)
   Genes: (QU43_RS41700 or QU43_RS50850 or QU43_RS47020 or QU43_RS49315) or QU43_RS49990 or QU43_RS51640 or QU43_RS60815 or QU43_RS60815

6. Hydrolysis of L-alanyl-L-leucine (ALALEU1c), EC 3.4.11.23
   L-alanyl-L-leucine + H2O ⇌ L-alanine + L-leucine  (cytosol)
   Genes: (QU43_RS49315 or QU43_RS47020 or QU43_RS50850 or QU43_RS41700) or QU43_RS49990 or QU43_RS51640 or QU43_RS60815 or QU43_RS60815

7. Hydrolysis of L-alanyl-L-threonine (ALATHR1c), EC 3.4.11.23
   L-alanyl-L-threonine + H2O ⇌ L-alanine + L-threonine  (cytosol)
   Genes: (QU43_RS47020 or QU43_RS49315 or QU43_RS41700 or QU43_RS50850) or QU43_RS49990 or QU43_RS51640 or QU43_RS60815 or QU43_RS60815

8. Hydrolysis of L-methionyl-L-alanine (METALA1c), EC 3.4.11.23
   H2O + L-methionyl-L-alanine ⇌ L-alanine + L-methionine  (cytosol)
   Genes: (QU43_RS47020 or QU43_RS49315 or QU43_RS41700 or QU43_RS50850) or QU43_RS49990 or QU43_RS51640 or QU43_RS60815 or QU43_RS60815

9. Hydrolysis of Glycyl-L-methionine (GLYMET1c), EC 3.4.11.23
   Glycyl-L-methionine + H2O ⇌ Glycine + L-methionine  (cytosol)
   Genes: (QU43_RS50850 or QU43_RS41700 or QU43_RS49315 or QU43_RS47020) or QU43_RS49990 or QU43_RS51640 or QU43_RS60815 or QU43_RS60815

10. Hydrolysis of Glycyl-L-asparagine (GLYASN1c), EC 3.4.11.23
   Glycyl-L-asparagine + H2O ⇌ L-asparagine + Glycine  (cytosol)
   Genes: (QU43_RS41700 or QU43_RS50850 or QU43_RS47020 or QU43_RS49315) or QU43_RS49990 or QU43_RS51640 or QU43_RS60815 or QU43_RS60815

11. Hydrolysis of Glycyl-L-aspartate (GLYASP1c), EC 3.4.11.23
   Glycyl-L-aspartate + H2O ⇌ L-aspartate + Glycine  (cytosol)
   Genes: (QU43_RS50850 or QU43_RS41700 or QU43_RS49315 or QU43_RS47020) or QU43_RS49990 or QU43_RS51640 or QU43_RS60815 or QU43_RS60815

12. Hydrolysis of Glycyl-L-glutamine (GLYGLN1c), EC 3.4.11.23
   Glycyl-L-glutamine + H2O ⇌ L-glutamine + Glycine  (cytosol)
   Genes: (QU43_RS41700 or QU43_RS50850 or QU43_RS47020 or QU43_RS49315) or QU43_RS49990 or QU43_RS51640 or QU43_RS60815 or QU43_RS60815

13. Hydrolysis of Glycyl-L-glutamate (GLYGLU1c), EC 3.4.11.23
   Glycyl-L-glutamate + H2O ⇌ L-glutamate + Glycine  (cytosol)
   Genes: (QU43_RS50850 or QU43_RS41700 or QU43_RS49315 or QU43_RS47020) or QU43_RS49990 or QU43_RS51640 or QU43_RS60815 or QU43_RS60815

14. Hydrolysis of Glycylleucine (GLYLEUHYDROc), EC 3.4.11.2
   Glycylleucine + H2O ⇌ Glycine + L-leucine  (cytosol)
   Genes: (QU43_RS50850 or QU43_RS41700 or QU43_RS49315 or QU43_RS47020) or QU43_RS49990 or QU43_RS51640 or QU43_RS60815 or QU43_RS60815

15. Hydrolysis of Glycylphenylalanine (GLYPHEHYc), EC 3.4.11.2
   Glycylphenylalanine + H2O ⇌ Glycine + L-phenylalanine  (cytosol)
   Genes: (QU43_RS49315 or QU43_RS47020 or QU43_RS50850 or QU43_RS41700) or QU43_RS49990 or QU43_RS51640 or QU43_RS60815 or QU43_RS60815

16. Hydrolysis of Prolylglycine (GLYPROPRO1c), EC 3.4.13.18
   Glycylproline + H2O ⇌ Glycine + L-proline  (cytosol)
   Genes: (QU43_RS41700 or QU43_RS50850 or QU43_RS47020 or QU43_RS49315) or QU43_RS49990 or QU43_RS51640 or QU43_RS60815 or QU43_RS60815

17. Hydrolysis of Glycyl-L-tyrosine (GLYTYR1c), EC 3.4.11.23
   Glycyl-L-tyrosine + H2O ⇌ Glycine + L-tyrosine  (cytosol)
   Genes: (QU43_RS49315 or QU43_RS47020 or QU43_RS50850 or QU43_RS41700) or QU43_RS49990 or QU43_RS51640 or QU43_RS60815 or QU43_RS60815

18. Gly-Cys aminopeptidase (AMPTASEGC)
   Gly-Cys + H2O → L-cysteine + Glycine  (cytosol)
   Genes: (QU43_RS41700 or QU43_RS50850 or QU43_RS47020 or QU43_RS49315) or QU43_RS49990 or QU43_RS51640 or QU43_RS60815 or QU43_RS60815

Genes: QU43_RS41700, QU43_RS50850, QU43_RS47020, QU43_RS49315, QU43_RS49990, QU43_RS51640, QU43_RS60815